NAD(+) biosynthesis in Chryseobacterium oranimense

Class: Cofactor biosynthesis. Proteins placed by automatic annotation (unreviewed entries).

Sub-pathway: iminoaspartate from L-aspartate (oxidase route)
Step 1 of 1: L-aspartate oxidase (EC 1.4.3.16). Genes: SAMN05421866_1752 (A0A1M5PBU4)
  L-aspartate + O2 = iminosuccinate + H2O2 [RHEA:25876]

Sub-pathway: nicotinate D-ribonucleotide from nicotinate
Step 1 of 1: nicotinate phosphoribosyltransferase (EC 6.3.4.21). Genes: pncB (SAMN05421866_1611, A0A1M5P067)
  5-phospho-alpha-D-ribose 1-diphosphate + nicotinate + ATP + H2O = nicotinate beta-D-ribonucleotide + ADP + phosphate + diphosphate [RHEA:36163]

Sub-pathway: deamido-NAD(+) from nicotinate D-ribonucleotide
Step 1 of 1: nicotinate-nucleotide adenylyltransferase (EC 2.7.7.18). Genes: nadD (SAMN05421866_1547, A0A1M5NRU9)
  nicotinate beta-D-ribonucleotide + ATP + H(+) = deamido-NAD(+) + diphosphate [RHEA:22860]

Sub-pathway: NAD(+) from deamido-NAD(+) (ammonia route)
Step 1 of 1: NAD(+) synthase (EC 6.3.1.5). Genes: SAMN05421866_1143 (A0A1M5LLJ6)
  deamido-NAD(+) + NH4(+) + ATP = AMP + diphosphate + NAD(+) + H(+) [RHEA:21188]

Sub-pathway: quinolinate from iminoaspartate
Step 1 of 1: quinolinate synthase (EC 2.5.1.72). Genes: nadA (SAMN05421866_3569, A0A1M5VDY6)
  iminosuccinate + dihydroxyacetone phosphate = quinolinate + phosphate + 2 H2O + H(+) [RHEA:25888]

Not placed at a step:
Other members. Genes: SAMN05421866_1753 (A0A1M5PBH3)
